EMBL GEMs Arthrobacter rhombi B Ar 00 02: Folate biosynthesis
Organism: Arthrobacter rhombi B Ar 00 02
3 reactions and 2 genes.
The model file names no subsystems; reactions are grouped by the subsystem or pathway that their identifiers have in BiGG, VMH, KEGG or MetaCyc, so a group may be only a fragment of its pathway.

reaction | equation | compartment | EC | gene rule | PMID
Dihydroneopterin aldolase | Dihydroneopterin → Glycolaldehyde + 2 Amino 4 hydroxy 6 hydroxymethyl 7 8 dihydropteridine | cytosol | - | WP_086993947.1 | -
Dihydropteroate synthase | 4-Aminobenzoate + 2 Amino 4 hydroxy 6 hydroxymethyl 7 8 dihydropteridine → Dihydropteroate + H2O | cytosol | - | WP_086999709.1 | -
PABB | Chorismate + Ammonium → 4-amino-4-deoxychorismate + H2O | cytosol | 2.6.1.85 | - | -

Genes: WP_086993947.1, WP_086999709.1